Sterol biosynthesis

Organism: Olea europaea var. sylvestris
Source: Plant Reactome R-OES-1119370; GO: sterol biosynthetic process (GO:0016126)

Inferred computationally, by protein orthology, from the curated rice pathway; names of forms and residue numbers follow that pathway's proteins.

Parent pathway: Secondary metabolism

Steps, following the curated links (steps without a link are placed after those that make their inputs):

Step 1: (4alpha)-methyl-(5alpha)-ergosta-8,14,24(28)-trien-3beta-ol+NADPH->4alpha-methylfecosterol+NADP+
(4alpha)-methyl-(5alpha)-ergosta-8,14,24(28)-trien-3beta-ol + NADPH => 4alpha-methylfecosterol + NADP+
Location: cytosol
Catalyst: OE9A017304, Delta14-sterol reductase activity (EC 1.3.1.70)
Followed by: step 2

Step 2: 4alpha-methylfecosterol->24-methylenelophenol
4alpha-methylfecosterol => 24-methylenelophenol
Location: cytosol
Catalyst: Homologues of 3-beta-hydroxysteroid-Delta-isomerase (LOC_OS01G01369.1), cholestenol delta-isomerase activity (EC 5.3.3.5)
Where:
  24-methylenelophenol = 24-methylidenelophenol
  Homologues of 3-beta-hydroxysteroid-Delta-isomerase (LOC_OS01G01369.1) = any of OE9A084911, OE9A067061, OE9A085906
Followed by: step 3

Step 3: 24-methylenesterol C-methyltransferase
24-methylenelophenol + AdoMet => 24-ethylidenelophenol + AdoHcy
Location: cytosol
Catalyst: Homologues of C-methyltransferase (LOC_OS03G04340.1), 24-methylenesterol C-methyltransferase activity (EC 2.1.1.143)
Where:
  AdoMet = S-adenosyl-L-methionine zwitterion
  24-ethylidenelophenol = (Z)-24-ethylidenelophenol
  AdoHcy = S-adenosyl-L-homocysteine zwitterion
  Homologues of C-methyltransferase (LOC_OS03G04340.1) = any of OE9A115136, OE9A020354

Step 4: Farnesyl-diphosphate farnesyltransferase
FAPP => PPi + PSQPP
Location: cytosol
Catalyst: Homologues of squalene synthetase (LOC_OS07G10130.1), obsolete farnesyl-diphosphate farnesyltransferase activity (EC 2.5.1.21)
Where:
  FAPP = 2-trans,6-trans-farnesyl diphosphate(3-)
  PSQPP = presqualene diphosphate
  Homologues of squalene synthetase (LOC_OS07G10130.1) = any of OE9A053190, OE9A099568, OE9A101945, OE9A077929, OE9A069431, OE9A105087, OE9A002141, OE9A010242
Followed by: step 5

Step 5: presqualene diphosphate+NAD(P)H->squalene+NAD(P)++diphosphate
PSQPP + NAD(P)H => SQNE + NAD(P)+ + PPi
Location: cytosol
Catalyst: Homologues of squalene synthetase (LOC_OS07G10130.1), obsolete farnesyl-diphosphate farnesyltransferase activity (EC 2.5.1.21)
Where:
  NAD(P)H = any of NADH, NADPH
  SQNE = squalene
  NAD(P)+ = any of NAD+, NADP+

Step 6: S-adenosyl-L-methionine+cycloartenol->S-adenosyl-L-homocysteine+24-methylenecycloartenol
AdoMet + cycloartenol => AdoHcy + 24-methylenecycloartenol
Location: cytosol
Catalyst: Homologues of cycloartenol-C-24-methyltransferase 1 (LOC_OS07G10600.1), sterol 24-C-methyltransferase activity (EC 2.1.1.41)
Where:
  Homologues of cycloartenol-C-24-methyltransferase 1 (LOC_OS07G10600.1) = any of OE9A067159, OE9A062995

Step 7: 5-dehydro episterol+NADPH->24-methylenecholesterol+NADP+
5-dehydro episterol + NADPH => 24-methylenecholesterol + NADP+
Location: cytosol
Catalyst: Homologues of delta14-sterol reductase (LOC_OS02G26650.1), 7-dehydrocholesterol reductase activity (EC 1.3.1.21)
Where:
  Homologues of delta14-sterol reductase (LOC_OS02G26650.1) = any of OE9A046164, OE9A042198, OE9A033152

Members (19): OE9A002141, OE9A010242, OE9A017304, OE9A020354, OE9A033152, OE9A042198, OE9A046164, OE9A053190, OE9A062995, OE9A067061, OE9A067159, OE9A069431, OE9A077929, OE9A084911, OE9A085906, OE9A099568, OE9A101945, OE9A105087, OE9A115136